Memo1
Organism: Mus musculus (translated from human by orthology)
Evidence: text mining, prediction, high-throughput screens or automatic expansion of pathway diagrams; not curated as such by hand
Identifier: Q91VH6
Protein name: Protein MEMO1

Text-mined or predicted regulation:
- Esr1 (Estrogen receptor) induces transcription of Memo1 [ExTRI; PMID 21375733]
- Transcription factors without a cited paper, each regulates transcription of Memo1: Cebpa, Ctcf, Ets1, Fos, Foxa1, Gata2, Hnf4a, Mitf, Prdm14, Spi1 [PAZAR, DoRothEA confidence D]; E2f2 [RegNetwork, TRED, DoRothEA confidence D]; Gata3 [JASPAR, PAZAR, DoRothEA confidence C]; Hmbox1, Rfx5, Tcf7, Tead2 [ReMap, DoRothEA confidence D]